Organism: Chenopodium quinoa
Source: MapMan bin assignment (MapMan store resource 546)

Genes assigned to this bin (2):
- aur62031433-ra
- aur62021108-ra

MapMan bin: External stimuli response > pathogen > defense mechanisms > systemic acquired resistance (SAR) > pipecolic acid metabolism > cyclodeaminase (SARD4)
Identifier: 26.9.3.1.5.2
Parent bin: External stimuli response > pathogen > defense mechanisms > systemic acquired resistance (SAR) > pipecolic acid metabolism
